# Riboflavin metabolism - Angustibacter sp. McL0619
KEGG pathway angu00740
Organism: Angustibacter sp. McL0619
Projected from a reference pathway through KEGG orthologs, so not all of it need apply to this organism.
Only part of this genome's gene assignments is listed here.
Class: Metabolism > Metabolism of cofactors and vitamins

Reactions:
GTP => 2,5-Diamino-6-(5-phospho-D-ribosylamino)pyrimidin-4(3H)-one. GTP + 4 H2O <=> Formate + 2,5-Diamino-6-(5-phospho-D-ribosylamino)pyrimidin-4(3H)-one + 2 Orthophosphate (R00425, EC 3.5.4.25). Catalysed by 3,4-dihydroxy 2-butanone 4-phosphate synthase / GTP cyclohydrolase II: ribA (ACPPVT_10285).
D-Ribulose 5-phosphate => L-3,4-Dihydroxybutan-2-one 4-phosphate. D-Ribulose 5-phosphate <=> L-3,4-Dihydroxybutan-2-one 4-phosphate + Formate (R07281, EC 4.1.99.12). Catalysed by 3,4-dihydroxy 2-butanone 4-phosphate synthase / GTP cyclohydrolase II: ribA.
